Pathway: Steroid degradation - Desulfitobacterium dehalogenans
KEGG pathway ddh00984
Organism: Desulfitobacterium dehalogenans (Prokaryotes > Bacteria > Clostridia > Desulfitobacterium)
Projected from a reference pathway through KEGG orthologs, so not all of it need apply to this organism.
Class: Metabolism > Xenobiotics biodegradation and metabolism

Reactions
- Androstenedione => Androsta-1,4-diene-3,17-dione. Androstenedione + Acceptor <=> Androsta-1,4-diene-3,17-dione + Reduced acceptor (R09884, EC 1.3.99.4). Catalysed by 3-oxosteroid 1-dehydrogenase: Desde_0650.
- 3-[(3aS,4S,5R,7aS)-5-Hydroxy-7a-methyl-1-oxooctahydro-1H-inden-4-yl]-3-oxopropanoyl-CoA => Acetyl-CoA + (3aS,4S,5R,7aS)-5-Hydroxy-7a-methyl-1-oxooctahydro-1H-indene-4-carboxyl-CoA. 3-[(3aS,4S,5R,7aS)-5-Hydroxy-7a-methyl-1-oxooctahydro-1H-inden-4-yl]-3-oxopropanoyl-CoA + CoA <=> (3aS,4S,5R,7aS)-5-Hydroxy-7a-methyl-1-oxooctahydro-1H-indene-4-carboxyl-CoA + Acetyl-CoA (R13479, EC 2.3.1.16). Catalysed by acetyl-CoA acyltransferase: Desde_3890.
- 9-Carboxy-6-methyl-3,7-dioxononanoyl-CoA => Acetyl-CoA + 7-Carboxy-4-methyl-5-oxoheptanoyl-CoA. 9-Carboxy-6-methyl-3,7-dioxononanoyl-CoA + CoA <=> 7-Carboxy-4-methyl-5-oxoheptanoyl-CoA + Acetyl-CoA (R13483, EC 2.3.1.16). Catalysed by acetyl-CoA acyltransferase: Desde_3890.
- 3,24-Dioxocholest-4-en-26-oyl-CoA => Propanoyl-CoA + 3-Oxochol-4-en-24-oyl-CoA. 3,24-Dioxocholest-4-en-26-oyl-CoA + CoA <=> 3-Oxochol-4-en-24-oyl-CoA + Propanoyl-CoA (R13467, EC 2.3.1.16). Catalysed by acetyl-CoA acyltransferase: Desde_3890.
- 3,22-Dioxochol-4-en-24-oyl-CoA => Acetyl-CoA + 3-Oxopregnene-20-carboxyl-CoA. 3,22-Dioxochol-4-en-24-oyl-CoA + CoA <=> 3-Oxopregnene-20-carboxyl-CoA + Acetyl-CoA (R13471, EC 2.3.1.16). Catalysed by acetyl-CoA acyltransferase: Desde_3890.
